Carbohydrate-active enzymes of one genome, by CAZy family (locus or protein name [GenBank protein]).
Glycoside Hydrolases (GH) in 38 proteins; GlycosylTransferases (GT) in 41 proteins; Polysaccharide Lyases (PL) in 5 proteins; Carbohydrate Esterases (CE) in 4 proteins; Auxiliary Activitys (AA) in 1 proteins; Carbohydrate-Binding Modules (CBM) in 7 proteins

GH3 (5): ACS91L_14015 [XYQ46067.1]; ACS91L_14010 [XYQ46066.1]; ACS91L_19655 (BglX) [XYQ41835.1]; ACS91L_18770 (NagZ) [XYQ41663.1]; ACS91L_09135 [XYQ45132.1]
GH13 (5): ACS91L_12220 [XYQ45725.1]; ACS91L_03695 (TreC) [XYQ44124.1]; ACS91L_12225 (TreS) [XYQ45726.1]; ACS91L_12965 [XYQ45868.1]; ACS91L_13175 (TreS) [XYQ45904.1]
GH15 (1): ACS91L_16975 [XYQ41330.1]
GH17 (1): ACS91L_17650 [XYQ41452.1]
GH17+GT2 (1): ACS91L_20455 [XYQ41984.1]
GH19 (3): ACS91L_10920 [XYQ45476.1]; ACS91L_20780 [XYQ42047.1]; ACS91L_07855 [XYQ44903.1]
GH23 (4): ACS91L_18840 [XYQ41677.1]; ACS91L_03715 (MltF) [XYQ44128.1]; ACS91L_06055 [XYQ44558.1]; ACS91L_18185 [XYQ41555.1]
GH23+CBM50+CBM50 (1): ACS91L_15115 [XYQ40982.1]
GH39 (1): ACS91L_17040 [XYQ41342.1]
GH50 (1): ACS91L_20080 [XYQ41912.1]
GH68 (1): ACS91L_11015 [XYQ45493.1]
GH73 (1): ACS91L_06840 (FlgJ) [XYQ44706.1]
GH77 (1): ACS91L_12970 (MalQ) [XYQ45869.1]
GH102 (1): ACS91L_00515 (MltA) [XYQ43524.1]
GH103 (2): ACS91L_02065 [XYQ43815.1]; ACS91L_02030 (MltB) [XYQ43809.1]
GH186 (2): ACS91L_24710 [XYQ42786.1]; ACS91L_20680 [XYQ42027.1]
GHnc (3): ACS91L_11675 [XYQ45621.1]; ACS91L_16600 [XYQ41262.1]; ACS91L_22245 [XYQ42332.1]
GT2 (13): ACS91L_18360 [XYQ41585.1]; ACS91L_06315 [XYQ46205.1]; ACS91L_21640 (Alg8) [XYQ42215.1]; ACS91L_13675 (ArnC) [XYQ46000.1]; ACS91L_18295 [XYQ41575.1]; ACS91L_25690 (PgaC) [XYQ42965.1]; ACS91L_24415 [XYQ42734.1]; ACS91L_06370 [XYQ44618.1]; ACS91L_12935 [XYQ45862.1]; ACS91L_24160 [XYQ42687.1]; ACS91L_17020 [XYQ41339.1]; ACS91L_18355 [XYQ41584.1]; ACS91L_18320 [XYQ41578.1]
GT2+GT2 (1): ACS91L_06350 [XYQ44614.1]
GT4 (8): ACS91L_17045 [XYQ41343.1]; ACS91L_24245 [XYQ42704.1]; ACS91L_17050 [XYQ41344.1]; ACS91L_17035 [XYQ41341.1]; ACS91L_24185 [XYQ42692.1]; ACS91L_03130 [XYQ44015.1]; ACS91L_18340 [XYQ41582.1]; ACS91L_24165 [XYQ42688.1]
GT5 (1): ACS91L_12980 (GlgA) [XYQ45871.1]
GT9 (2): ACS91L_24250 (WaaC) [XYQ42705.1]; ACS91L_24255 (WaaF) [XYQ42706.1]
GT19 (1): ACS91L_20315 (LpxB) [XYQ41957.1]
GT28 (1): ACS91L_21830 (MurG) [XYQ42252.1]
GT30 (1): ACS91L_24110 (WaaA) [XYQ42677.1]
GT35 (1): ACS91L_24835 [XYQ42810.1]
GT51 (4): ACS91L_26610 (PbpC) [XYQ43138.1]; ACS91L_02810 (MrcB) [XYQ43959.1]; ACS91L_24545 [XYQ46311.1]; ACS91L_00215 (MtgA) [XYQ43465.1]
GT83 (2): ACS91L_13660 (ArnT) [XYQ45997.1]; ACS91L_09335 (ArnT) [XYQ45170.1]
GT104 (1): ACS91L_18065 (EarP) [XYQ41531.1]
GT119 (2): ACS91L_21835 (FtsW) [XYQ42253.1]; ACS91L_02025 (RodA) [XYQ46176.1]
GT121 (1): ACS91L_24155 [XYQ42686.1]
GTnc (1): ACS91L_14605 [XYQ40883.1]
PL1 (2): ACS91L_03745 [XYQ44134.1]; ACS91L_11010 [XYQ46230.1]
PL4 (1): ACS91L_11005 [XYQ45492.1]
PL5 (1): ACS91L_21670 [XYQ42220.1]
PL7 (1): ACS91L_00585 [XYQ43538.1]
CE4 (1): ACS91L_07255 (PuuE) [XYQ44786.1]
CE4+GH153 (1): ACS91L_25695 (PgaB) [XYQ42966.1]
CE9 (1): ACS91L_03765 (NagA) [XYQ44137.1]
CE11 (1): ACS91L_21800 (LpxC) [XYQ42246.1]
AA10 (1): ACS91L_12280 [XYQ45737.1]
CBM48+GH13 (3): ACS91L_12230 (GlgB) [XYQ45727.1]; ACS91L_12955 (GlgX) [XYQ45866.1]; ACS91L_12975 (TreZ) [XYQ45870.1]
CBM50 (3): ACS91L_25160 (LysM) [XYQ42872.1]; ACS91L_23970 [XYQ42650.1]; ACS91L_20230 [XYQ41941.1]

Name of this entry: Pseudomonas antarctica CAM17-5.